hsa-miR-24-3p
Organism: Homo sapiens
Evidence: text mining, prediction, high-throughput screens or automatic expansion of pathway diagrams; not curated as such by hand
Identifier: MIMAT0000080

Text-mined or predicted regulation:
Transcription factors without a cited paper, each regulates transcription of hsa-miR-24-3p: ESR1 [ENCODE]